Pectin degradation in Enterococcus termitis

Class: Glycan metabolism. Proteins placed by automatic annotation (unreviewed entries).

Sub-pathway: 2-dehydro-3-deoxy-D-gluconate from pectin
Step 4 of 5: 5-dehydro-4-deoxy-D-glucuronate isomerase (EC 5.3.1.17). Genes: kduI (BCR25_08750, A0A1E5GE69)
  5-dehydro-4-deoxy-D-glucuronate = 3-deoxy-D-glycero-2,5-hexodiulosonate [RHEA:23896]
